Pathway: Naphthalene degradation - Pseudoalteromonas piscicida
KEGG pathway ppis00626
Organism: Pseudoalteromonas piscicida (Prokaryotes > Bacteria > other Gammaproteobacteria > Pseudoalteromonas)
The steps and any description are KEGG's general ones. This genome's genes are matched to them by orthology.
Class: Metabolism > Xenobiotics biodegradation and metabolism

[Reactions]
  1-Hydroxymethylnaphthalene => 1-Naphthaldehyde. 1-Hydroxymethylnaphthalene + NAD+ <=> 1-Naphthaldehyde + NADH + H+ (R06917, EC 1.1.1.1). Catalysed by S-(hydroxymethyl)glutathione dehydrogenase / alcohol dehydrogenase: B1L02_06770, B1L02_11020; alcohol dehydrogenase, propanol-preferring: B1L02_22065.
  (2-Naphthyl)methanol => 2-Naphthaldehyde. (2-Naphthyl)methanol + NAD+ <=> 2-Naphthaldehyde + NADH + H+ (R06927, EC 1.1.1.1). Catalysed by S-(hydroxymethyl)glutathione dehydrogenase / alcohol dehydrogenase: B1L02_06770, B1L02_11020; alcohol dehydrogenase, propanol-preferring: B1L02_22065.
